Organism: Olleya aquimaris. Proteins placed by automatic annotation (unreviewed entries).

Other members. Genes: lspA (LY08_02405, A0A327R864), lspA (LY08_01831, A0A327RD69)

Pathway: lipoprotein biosynthesis (signal peptide cleavage) (protein modification) in Olleya aquimaris.
